Protein translocation > endoplasmic reticulum > co-translational insertion system > SRP (signal recognition particle) complex > component SRP72
Lotus japonicus, MapMan bin assignment (MapMan store resource 543)

Identifier: 23.3.1.1.2
Parent bin: Protein translocation > endoplasmic reticulum > co-translational insertion system > SRP (signal recognition particle) complex

Genes assigned to this bin (1):
- lotjagi4g1v0363300
